Organism: Acinetobacter brisouii CIP 110357. Proteins placed by automatic annotation (unreviewed entries).

Other members. Genes: efp (P255_00941, V2UVW9)

Pathway: polypeptide chain elongation (protein biosynthesis) in Acinetobacter brisouii CIP 110357.
